Polypeptide chain elongation in Candidatus Viridilinea mediisalina

Class: Protein biosynthesis. Proteins placed by automatic annotation (unreviewed entries).

Other members. Genes: efp (CJ255_07445, A0A2A6RKS9)
